A KEGG organism pathway
Organism: Ostreococcus tauri (Eukaryotes > Plants > Green algae > Mamiellophyceae)
Genes are placed on KEGG's reference pathway by orthology. The organism may not use every step.

## Reaction sequence 1 (genes listed for only part of it)
(1) L-Glutamate => 4-Aminobutanoate. L-Glutamate <=> 4-Aminobutanoate + CO2 (R00261, EC 4.1.1.15). Catalysed by glutamate decarboxylase: OT_ostta02g03460.
(2) 4-Aminobutanoate <=> Succinate semialdehyde. 4-Aminobutanoate + 2-Oxoglutarate <=> Succinate semialdehyde + L-Glutamate (R01648, EC 2.6.1.19). Catalysed by 4-aminobutyrate aminotransferase / (S)-3-amino-2-methylpropionate transaminase: OT_ostta10g02200.
(3) Succinate semialdehyde => Succinate. Reaction R00713 or R00714. No gene is listed for this step.

## Further reactions
  L-Glutamate => L-Glutamine. ATP + L-Glutamate + Ammonia <=> ADP + Orthophosphate + L-Glutamine (R00253, EC 6.3.1.2). Catalysed by glutamine synthetase: OT_ostta01g05020.
  L-Glutamine => Ammonia + L-Glutamate. L-Glutamine + H2O <=> L-Glutamate + Ammonia (R00256, EC 6.3.5.5). Catalysed by carbamoyl-phosphate synthase large subunit: OT_ostta08g02510; carbamoyl-phosphate synthase small subunit: OT_ostta17g01160.
  L-Glutamine => Carbamoyl phosphate. 2 ATP + L-Glutamine + HCO3- + H2O <=> 2 ADP + Orthophosphate + L-Glutamate + Carbamoyl phosphate (R00575, EC 6.3.5.5). Catalysed by carbamoyl-phosphate synthase large subunit: OT_ostta08g02510; carbamoyl-phosphate synthase small subunit: OT_ostta17g01160.
  L-Glutamine => D-Glucosamine 6-phosphate. L-Glutamine + D-Fructose 6-phosphate <=> L-Glutamate + D-Glucosamine 6-phosphate (R00768, EC 2.6.1.16). Catalysed by glutamine---fructose-6-phosphate transaminase (isomerizing): OT_ostta05g04070.
  (S)-1-Pyrroline-5-carboxylate <=> L-Glutamate. (S)-1-Pyrroline-5-carboxylate + NAD+ + 2 H2O <=> L-Glutamate + NADH + H+ (R00707, EC 1.2.1.88). Catalysed by 1-pyrroline-5-carboxylate dehydrogenase: OT_ostta03g05910.
  (S)-1-Pyrroline-5-carboxylate <=> L-Glutamate. (S)-1-Pyrroline-5-carboxylate + NADP+ + 2 H2O <=> L-Glutamate + NADPH + H+ (R00708, EC 1.2.1.88). Catalysed by 1-pyrroline-5-carboxylate dehydrogenase: OT_ostta03g05910.
  L-Alanine <=> Pyruvate. L-Alanine + 2-Oxoglutarate <=> Pyruvate + L-Glutamate (R00258, EC 2.6.1.2). Catalysed by alanine transaminase: OT_ostta03g02830.
  L-Alanine => Pyruvate. L-Alanine + Glyoxylate <=> Pyruvate + Glycine (R00369, EC 2.6.1.44). Catalysed by alanine-glyoxylate transaminase / serine-glyoxylate transaminase / serine-pyruvate transaminase: OT_ostta18g01090.
  L-Aspartate <=> Oxaloacetate. L-Aspartate + 2-Oxoglutarate <=> Oxaloacetate + L-Glutamate (R00355, EC 2.6.1.1). Catalysed by aspartate aminotransferase, mitochondrial: OT_ostta05g01300.
  L-Aspartate => Oxaloacetate. L-Aspartate + H2O + Oxygen <=> Oxaloacetate + Ammonia + Hydrogen peroxide (R00357, EC 1.4.3.16). Catalysed by L-aspartate oxidase: OT_ostta08g00860.
  L-Aspartate <=> L-Asparagine. ATP + L-Aspartate + L-Glutamine + H2O <=> AMP + Diphosphate + L-Asparagine + L-Glutamate (R00578, EC 6.3.5.4). Catalysed by asparagine synthase (glutamine-hydrolysing): OT_ostta03g01320, OT_ostta05g01710.
  L-Aspartate => N6-(1,2-Dicarboxyethyl)-AMP. GTP + IMP + L-Aspartate <=> GDP + Orthophosphate + N6-(1,2-Dicarboxyethyl)-AMP (R01135, EC 6.3.4.4). Catalysed by adenylosuccinate synthase: OT_ostta06g00520.
  L-Aspartate => N-Carbamoyl-L-aspartate. Carbamoyl phosphate + L-Aspartate <=> Orthophosphate + N-Carbamoyl-L-aspartate (R01397, EC 2.1.3.2). Catalysed by aspartate carbamoyltransferase catalytic subunit: OT_ostta15g00060.
  L-Aspartate => N-(L-Arginino)succinate. ATP + L-Citrulline + L-Aspartate <=> AMP + Diphosphate + N-(L-Arginino)succinate (R01954, EC 6.3.4.5). Catalysed by argininosuccinate synthase: OT_ostta16g02560.
  N-(L-Arginino)succinate => Fumarate. N-(L-Arginino)succinate <=> Fumarate + L-Arginine (R01086, EC 4.3.2.1). Catalysed by argininosuccinate lyase: OT_ostta12g02970.

## Compounds on the reference map, across all species
Ammonia; Pyruvate; L-Glutamate; 2-Oxoglutarate; Oxaloacetate; L-Alanine; Succinate; L-Aspartate; L-Glutamine; Fumarate; L-Asparagine; Citrate; Carbamoyl phosphate; Succinate semialdehyde; 4-Aminobutanoate; D-Glucosamine 6-phosphate; D-Aspartate; N-Carbamoyl-L-aspartate; 2-Oxoglutaramate; N-Acetyl-L-aspartate; 2-Oxosuccinamate; 5-Phosphoribosylamine; N-(L-Arginino)succinate; N6-(1,2-Dicarboxyethyl)-AMP; (S)-1-Pyrroline-5-carboxylate; N-Acetylaspartylglutamate; beta-Citryl-L-glutamate; N-Acetylaspartylglutamylglutamate

This pathway is Alanine, aspartate and glutamate metabolism - Ostreococcus tauri.
KEGG pathway ota00250
Class: Metabolism > Amino acid metabolism

## Related pathways
  Glycolysis / Gluconeogenesis; Citrate cycle (TCA cycle); Arginine biosynthesis; Purine metabolism; Pyrimidine metabolism; Glycine, serine and threonine metabolism; Monobactam biosynthesis; Lysine biosynthesis; Arginine and proline metabolism; Histidine metabolism; beta-Alanine metabolism; D-Amino acid metabolism; Glutathione metabolism; Amino sugar and nucleotide sugar metabolism; Pyruvate metabolism; Glyoxylate and dicarboxylate metabolism; Butanoate metabolism; C5-Branched dibasic acid metabolism; Nicotinate and nicotinamide metabolism; Pantothenate and CoA biosynthesis; Porphyrin metabolism; Nitrogen metabolism
